Pathway: Terpenoid backbone biosynthesis - Brachyspira hyodysenteriae ATCC 27164
KEGG pathway bhd00900
Organism: Brachyspira hyodysenteriae ATCC 27164 (Prokaryotes > Bacteria > Spirochaetota > Brachyspira)
Genes are placed on KEGG's reference pathway by orthology. The organism may not use every step.
Class: Metabolism > Metabolism of terpenoids and polyketides

C5 isoprenoid biosynthesis, non-mevalonate pathway (module M00096, partly present)
1) D-Glyceraldehyde 3-phosphate + Pyruvate <=> 1-Deoxy-D-xylulose 5-phosphate. Pyruvate + D-Glyceraldehyde 3-phosphate <=> 1-Deoxy-D-xylulose 5-phosphate + CO2 (R05636, EC 2.2.1.7). Catalysed by 1-deoxy-D-xylulose-5-phosphate synthase: BHYOB78_02755.
2) 1-Deoxy-D-xylulose 5-phosphate => 2-C-Methyl-D-erythritol 4-phosphate. 2-C-Methyl-D-erythritol 4-phosphate + NADP+ <=> 1-Deoxy-D-xylulose 5-phosphate + NADPH + H+ (R05688, EC 1.1.1.267). Catalysed by 1-deoxy-D-xylulose-5-phosphate reductoisomerase: BHYOB78_00775.
3) 2-C-Methyl-D-erythritol 4-phosphate => 4-(Cytidine 5'-diphospho)-2-C-methyl-D-erythritol. 2-C-Methyl-D-erythritol 4-phosphate + CTP <=> 4-(Cytidine 5'-diphospho)-2-C-methyl-D-erythritol + Diphosphate (R05633, EC 2.7.7.60). Catalysed by 2-C-methyl-D-erythritol 4-phosphate cytidylyltransferase: BHYOB78_08195.
4) 4-(Cytidine 5'-diphospho)-2-C-methyl-D-erythritol => 2-Phospho-4-(cytidine 5'-diphospho)-2-C-methyl-D-erythritol. 4-(Cytidine 5'-diphospho)-2-C-methyl-D-erythritol + ATP <=> 2-Phospho-4-(cytidine 5'-diphospho)-2-C-methyl-D-erythritol + ADP (R05634, EC 2.7.1.148). Catalysed by 4-diphosphocytidyl-2-C-methyl-D-erythritol kinase: BHYOB78_05295.
5) 2-Phospho-4-(cytidine 5'-diphospho)-2-C-methyl-D-erythritol => 2-C-Methyl-D-erythritol 2,4-cyclodiphosphate. 2-Phospho-4-(cytidine 5'-diphospho)-2-C-methyl-D-erythritol <=> 2-C-Methyl-D-erythritol 2,4-cyclodiphosphate + CMP (R05637, EC 4.6.1.12). Catalysed by 2-C-methyl-D-erythritol 2,4-cyclodiphosphate synthase: BHYOB78_09590.
6) 2-C-Methyl-D-erythritol 2,4-cyclodiphosphate => 1-Hydroxy-2-methyl-2-butenyl 4-diphosphate. 2-C-Methyl-D-erythritol 2,4-cyclodiphosphate + 2 Reduced ferredoxin <=> 1-Hydroxy-2-methyl-2-butenyl 4-diphosphate + H2O + 2 Oxidized ferredoxin (R08689, EC 1.17.7.1). Catalysed by (E)-4-hydroxy-3-methylbut-2-enyl-diphosphate synthase: BHYOB78_10245. Alternatively: 1-Hydroxy-2-methyl-2-butenyl 4-diphosphate + H2O + Oxidized flavodoxin <=> 2-C-Methyl-D-erythritol 2,4-cyclodiphosphate + Reduced flavodoxin (R10859, EC 1.17.7.3). Catalysed by (E)-4-hydroxy-3-methylbut-2-enyl-diphosphate synthase: BHYOB78_10245.
7) 1-Hydroxy-2-methyl-2-butenyl 4-diphosphate => Isopentenyl diphosphate. Reaction R05884. No gene is listed for this step.
8) Isopentenyl diphosphate <=> Dimethylallyl diphosphate. Reaction R01123. No gene is listed for this step.

C10-C20 isoprenoid biosynthesis, bacteria (module M00364, partly present)
1) Dimethylallyl diphosphate + Isopentenyl diphosphate => Geranyl diphosphate. Dimethylallyl diphosphate + Isopentenyl diphosphate <=> Diphosphate + Geranyl diphosphate (R01658, EC 2.5.1.1). Catalysed by geranylgeranyl diphosphate synthase, type II: BHYOB78_09560.
2) Geranyl diphosphate + Isopentenyl diphosphate => trans,trans-Farnesyl diphosphate. Geranyl diphosphate + Isopentenyl diphosphate <=> Diphosphate + trans,trans-Farnesyl diphosphate (R02003, EC 2.5.1.10). Catalysed by geranylgeranyl diphosphate synthase, type II: BHYOB78_09560.
3) trans,trans-Farnesyl diphosphate + Isopentenyl diphosphate => Geranylgeranyl diphosphate. trans,trans-Farnesyl diphosphate + Isopentenyl diphosphate <=> Diphosphate + Geranylgeranyl diphosphate (R02061, EC 2.5.1.29). Catalysed by geranylgeranyl diphosphate synthase, type II: BHYOB78_09560.

Further reactions
- Acetyl-CoA <=> Acetoacetyl-CoA. 2 Acetyl-CoA <=> CoA + Acetoacetyl-CoA (R00238, EC 2.3.1.9). Catalysed by acetyl-CoA C-acetyltransferase: BHYOB78_07695, BHYOB78_02435.
- trans,trans-Farnesyl diphosphate => di-trans,poly-cis-Undecaprenyl diphosphate. trans,trans-Farnesyl diphosphate + 8 Isopentenyl diphosphate <=> di-trans,poly-cis-Undecaprenyl diphosphate + 8 Diphosphate (R06447, EC 2.5.1.31). Catalysed by undecaprenyl diphosphate synthase: BHYOB78_01995.
